Pyruvate metabolism in Aliivibrio salmonicida LFI1238
Subsystem of AGORA2 Aliivibrio salmonicida LFI1238, a genome-scale metabolic model of Aliivibrio salmonicida LFI1238, version 2.01. It holds 15 reactions and 20 genes.

- Aminoacetaldehyde + H2O + NAD+ <=> Glycine + 2 H+ + NADH in the cytosol. aldehyde dehydrogenase (aminoacetaldehyde, nad[c]) (EC 1.2.1.3), encoded by Aliivibrio_salmonicida_LFI1238__.RAST.CDS.1153.
- Acetaldehyde + CoA + NAD+ <=> Acetyl-CoA + H+ + NADH in the cytosol. acetaldehyde dehydrogenase (acetylating) (EC 1.2.1.10), encoded by Aliivibrio_salmonicida_LFI1238__.RAST.CDS.1973.
- Acetyl-CoA + Carboxybiotin-carboxyl-carrier protein => Holocarboxylase (biotin covalent bound to Lys residue of apoC) + Malonyl-CoA in the cytosol. Acetyl-CoA:carbon-dioxide ligase (ADP-forming) (EC 6.4.1.2), encoded by Aliivibrio_salmonicida_LFI1238__.RAST.CDS.1136 and Aliivibrio_salmonicida_LFI1238__.RAST.CDS.2560.
- Acetyl-CoA + phosphate <=> Acetyl phosphate + CoA in the cytosol. phosphotransacetylase (EC 2.3.1.8), encoded by Aliivibrio_salmonicida_LFI1238__.RAST.CDS.2245.
- Acetate + ATP <=> Acetyl phosphate + ADP in the cytosol. acetate kinase (EC 2.7.2.1), encoded by Aliivibrio_salmonicida_LFI1238__.RAST.CDS.2244 or Aliivibrio_salmonicida_LFI1238__.RAST.CDS.4238.
- Acetyl phosphate + H2O => Acetate + H+ + phosphate in the cytosol. acylphosphatase (2) (EC 3.6.1.7), encoded by Aliivibrio_salmonicida_LFI1238__.RAST.CDS.1810.
- CO2 + NADH + Succinyl-CoA => 2-Oxoglutarate + CoA + NAD+ in the cytosol. 2-Oxogluterate synthase (EC 1.2.4.2, 1.8.1.4, 2.3.1.61), encoded by Aliivibrio_salmonicida_LFI1238__.RAST.CDS.894 or Aliivibrio_salmonicida_LFI1238__.RAST.CDS.895.
- D-Glyceraldehyde + H+ + NADH <=> Glycerol + NAD+ in the cytosol. alcohol dehydrogenase (glycerol) (EC 1.1.1.1), encoded by Aliivibrio_salmonicida_LFI1238__.RAST.CDS.1973 or Aliivibrio_salmonicida_LFI1238__.RAST.CDS.1901.
- H2O + (S)-lactaldehyde + NAD+ => 2 H+ + L-lactate + NADH in the cytosol. Lactaldehyde Dehydrogenase (EC 1.2.1.22), encoded by Aliivibrio_salmonicida_LFI1238__.RAST.CDS.926.
- L-malate + NADP+ => CO2 + NADPH + Pyruvate in the cytosol. Malic Enzyme (NADP) (EC 1.1.1.40), encoded by Aliivibrio_salmonicida_LFI1238__.RAST.CDS.2907.
- CoA + Pyruvate => Acetyl-CoA + Formate in the cytosol. pyruvate formate lyase (EC 2.3.1.54), encoded by (Aliivibrio_salmonicida_LFI1238__.RAST.CDS.2706 or Aliivibrio_salmonicida_LFI1238__.RAST.CDS.2082) or Aliivibrio_salmonicida_LFI1238__.RAST.CDS.2080.
- Dihydroxyacetone phosphate => methylglyoxal + phosphate in the cytosol. Methylglyoxal Synthase (EC 4.2.3.3), encoded by Aliivibrio_salmonicida_LFI1238__.RAST.CDS.2266.
- Reduced glutathione + methylglyoxal => (R)-S-lactoylglutathionate(1-) in the cytosol. Lactoylglutathione Lyase (EC 4.4.1.5), encoded by Aliivibrio_salmonicida_LFI1238__.RAST.CDS.1983.
- H2O + (R)-S-lactoylglutathionate(1-) => Reduced glutathione + H+ + D-lactate in the cytosol. Hydroxyacylglutathione Hydrolase (EC 3.1.2.6), encoded by Aliivibrio_salmonicida_LFI1238__.RAST.CDS.2550.
- H+ + Oxaloacetate + phosphate <=> CO2 + H2O + Phosphoenolpyruvate in the cytosol. phosphoenolpyruvate carboxylase, reversible (EC 4.1.1.31), encoded by Aliivibrio_salmonicida_LFI1238__.RAST.CDS.2916.